Folate biosynthesis - Oceanobacillus sp. 143
KEGG pathway ocb00790
Organism: Oceanobacillus sp. 143 (Prokaryotes > Bacteria > Bacillati > Bacillota)
Projected from a reference pathway through KEGG orthologs, so not all of it need apply to this organism.
Class: Metabolism > Metabolism of cofactors and vitamins

Tetrahydrofolate biosynthesis, GTP => THF (module M00126, partly present)
Step 1: GTP => Formamidopyrimidine nucleoside triphosphate. GTP + H2O <=> Formamidopyrimidine nucleoside triphosphate (R00428, EC 3.5.4.16). Catalysed by GTP cyclohydrolase IA: folE (CV093_06695).
Step 2: Formamidopyrimidine nucleoside triphosphate => 2,5-Diaminopyrimidine nucleoside triphosphate. Formamidopyrimidine nucleoside triphosphate + H2O <=> 2,5-Diaminopyrimidine nucleoside triphosphate + Formate (R05046, EC 3.5.4.16). Catalysed by GTP cyclohydrolase IA: folE.
Step 3: 2,5-Diaminopyrimidine nucleoside triphosphate <=> 2,5-Diamino-6-(5'-triphosphoryl-3',4'-trihydroxy-2'-oxopentyl)-amino-4-oxopyrimidine (R05048, EC 3.5.4.16). Catalysed by GTP cyclohydrolase IA: folE.
Step 4: 2,5-Diamino-6-(5'-triphosphoryl-3',4'-trihydroxy-2'-oxopentyl)-amino-4-oxopyrimidine => 7,8-Dihydroneopterin 3'-triphosphate. 7,8-Dihydroneopterin 3'-triphosphate + H2O <=> 2,5-Diamino-6-(5'-triphosphoryl-3',4'-trihydroxy-2'-oxopentyl)-amino-4-oxopyrimidine (R04639, EC 3.5.4.16). Catalysed by GTP cyclohydrolase IA: folE.
Step 5: 7,8-Dihydroneopterin 3'-triphosphate => Dihydroneopterin phosphate. Reaction R04638. No gene is listed for this step.
Step 6: Dihydroneopterin phosphate => 7,8-Dihydroneopterin. Reaction R04621. No gene is listed for this step.
Step 7: 7,8-Dihydroneopterin => 6-(Hydroxymethyl)-7,8-dihydropterin. 7,8-Dihydroneopterin <=> Glycolaldehyde + 6-(Hydroxymethyl)-7,8-dihydropterin (R03504, EC 4.1.2.25). Catalysed by 7,8-dihydroneopterin aldolase/epimerase/oxygenase: folB (CV093_00420).
Step 8: 6-(Hydroxymethyl)-7,8-dihydropterin => 6-Hydroxymethyl-7,8-dihydropterin diphosphate. ATP + 6-(Hydroxymethyl)-7,8-dihydropterin <=> AMP + 6-Hydroxymethyl-7,8-dihydropterin diphosphate (R03503, EC 2.7.6.3). Catalysed by 2-amino-4-hydroxy-6-hydroxymethyldihydropteridine diphosphokinase: folK (CV093_00425).
Step 9: From the product of step 7: 6-(Hydroxymethyl)-7,8-dihydropterin => Dihydropteroate. 6-(Hydroxymethyl)-7,8-dihydropterin + 4-Aminobenzoate <=> Dihydropteroate + H2O (R03066, EC 2.5.1.15). Catalysed by dihydropteroate synthase: folP (CV093_00415).
Step 10: From the product of step 8: 6-Hydroxymethyl-7,8-dihydropterin diphosphate => Dihydropteroate. 6-Hydroxymethyl-7,8-dihydropterin diphosphate + 4-Aminobenzoate <=> Diphosphate + Dihydropteroate (R03067, EC 2.5.1.15). Catalysed by dihydropteroate synthase: folP.
Step 11: Dihydropteroate => Dihydrofolate. Reaction R02237. No gene is listed for this step.
Step 12: Dihydrofolate <=> Tetrahydrofolate. Tetrahydrofolate + NAD+ <=> Dihydrofolate + NADH + H+ (R00936, EC 1.5.1.3). Catalysed by dihydrofolate reductase: CV093_10980. Alternatively: Tetrahydrofolate + NADP+ <=> Dihydrofolate + NADPH + H+ (R00939, EC 1.5.1.3). Catalysed by dihydrofolate reductase: CV093_10980.

Molybdenum cofactor biosynthesis, GTP => molybdenum cofactor (module M00880, partly present)
Step 1: GTP => (8S)-3',8-Cyclo-7,8-dihydroguanosine 5'-triphosphate. Reaction R09394. No gene is listed for this step.
Step 2: (8S)-3',8-Cyclo-7,8-dihydroguanosine 5'-triphosphate => Precursor Z. (8S)-3',8-Cyclo-7,8-dihydroguanosine 5'-triphosphate + H2O <=> Precursor Z + Diphosphate (R11372, EC 4.6.1.17). Catalysed by cyclic pyranopterin monophosphate synthase: moaC (CV093_17225).
Step 3: Precursor Z => Molybdopterin. Precursor Z + 2 Thiocarboxy-[sulfur-carrier protein] <=> Molybdopterin + 2 Sulfur-carrier protein (R09395, EC 2.8.1.12). Catalysed by molybdopterin synthase catalytic subunit: CV093_17295.
Step 4: Molybdopterin => Adenylated molybdopterin. ATP + Molybdopterin <=> Diphosphate + Adenylated molybdopterin (R09726, EC 2.7.7.75). Catalysed by molybdopterin adenylyltransferase: CV093_17270.
Step 5: Adenylated molybdopterin => Molybdoenzyme molybdenum cofactor. Adenylated molybdopterin + Molybdate <=> Molybdoenzyme molybdenum cofactor + AMP + H2O (R09735, EC 2.10.1.1). Catalysed by molybdopterin molybdotransferase: CV093_17010.

Further reactions
* GTP => 2,5-Diamino-6-(5-phospho-D-ribosylamino)pyrimidin-4(3H)-one. GTP + 4 H2O <=> Formate + 2,5-Diamino-6-(5-phospho-D-ribosylamino)pyrimidin-4(3H)-one + 2 Orthophosphate (R00425, EC 3.5.4.25). Catalysed by GTP cyclohydrolase II: ribA (CV093_01920).
* 7-Carboxy-7-carbaguanine => 7-Cyano-7-carbaguanine. 2 ATP + Ammonia + 7-Carboxy-7-carbaguanine <=> 2 AMP + 2 Diphosphate + 7-Cyano-7-carbaguanine (R09978, EC 6.3.4.20). Catalysed by 7-cyano-7-deazaguanine synthase: queC (CV093_06445).
* 7,8-Dihydroneopterin => 7,8-Dihydroxanthopterin. 7,8-Dihydroneopterin + Oxygen <=> 7,8-Dihydroxanthopterin + Formate + Glycolaldehyde (R11037, EC 1.13.11.81). Catalysed by 7,8-dihydroneopterin aldolase/epimerase/oxygenase: folB.
* 7,8-Dihydroneopterin <=> 7,8-Dihydromonapterin (R11073, EC 5.1.99.8). Catalysed by 7,8-dihydroneopterin aldolase/epimerase/oxygenase: folB.
* Dihydrofolate <=> Folate. Dihydrofolate + NAD+ <=> Folate + NADH + H+ (R02235, EC 1.5.1.3). Catalysed by dihydrofolate reductase: CV093_10980.
* Folate => Tetrahydrofolate. Tetrahydrofolate + 2 NAD+ <=> Folate + 2 NADH + 2 H+ (R00937, EC 1.5.1.3). Catalysed by dihydrofolate reductase: CV093_10980.
* Folate => Tetrahydrofolate. Tetrahydrofolate + 2 NADP+ <=> Folate + 2 NADPH + 2 H+ (R00940, EC 1.5.1.3). Catalysed by dihydrofolate reductase: CV093_10980.
* Dihydrofolate <=> Folate. Dihydrofolate + NADP+ <=> Folate + NADPH + H+ (R02236, EC 1.5.1.3). Catalysed by dihydrofolate reductase: CV093_10980.
* 7,8-Dihydrobiopterin => Tetrahydrobiopterin. Tetrahydrobiopterin + NADP+ <=> 7,8-Dihydrobiopterin + NADPH + H+ (R11765, EC 1.5.1.3). Catalysed by dihydrofolate reductase: CV093_10980.
* Molybdoenzyme molybdenum cofactor => Guanylyl molybdenum cofactor. Molybdoenzyme molybdenum cofactor + GTP <=> Guanylyl molybdenum cofactor + Diphosphate (R11581, EC 2.7.7.77). Catalysed by molybdenum cofactor guanylyltransferase: CV093_17275.
* Molybdoenzyme molybdenum cofactor => Cytidylyl molybdenum cofactor. Molybdoenzyme molybdenum cofactor + CTP <=> Cytidylyl molybdenum cofactor + Diphosphate (R11582, EC 2.7.7.76). Catalysed by molybdenum cofactor cytidylyltransferase: CV093_17025.
